L-threonine degradation via oxydo-reductase pathway in Desulfomicrobium norvegicum

Class: Amino-acid degradation. Proteins placed by automatic annotation (unreviewed entries).

Sub-pathway: glycine from L-threonine
Step 1 of 2: L-threonine 3-dehydrogenase (EC 1.1.1.103). Genes: tdh (SAMN05421830_103305, A0A8G2F404)
  L-threonine + NAD(+) = (2S)-2-amino-3-oxobutanoate + NADH + H(+) [RHEA:13161]
Step 2 of 2: glycine C-acetyltransferase (EC 2.3.1.29). Genes: kbl (SAMN05421830_103304, A0A8G2C1Y5)
  glycine + acetyl-CoA = (2S)-2-amino-3-oxobutanoate + CoA [RHEA:20736]
